Thiamine biosynthesis in Xylanimonas cellulosilytica DSM 15894

Genome GCF_000024965.1 (Actinomycetota); 5 of 11 orthologous groups present.

- ThiC, 4-amino-2-methyl-5-hydroxymethylpyrimidine (HMP) synthase ThiC (COG0422; EC 4.1.99.17): XCEL_RS07295 (WP_012878227.1, 587 aa)
  5-amino-1-(5-phospho-beta-D-ribosyl)imidazole + S-adenosyl-L-methionine = 4-amino-2-methyl-5-(phosphooxymethyl)pyrimidine + CO + 5'-deoxyadenosine + formate + L-methionine + 3 H(+)
- ThiS, Sulfur carrier protein ThiS (COG2104): XCEL_RS18580 (WP_012878230.1, 75 aa)
- ThiE, Thiamine monophosphate synthase (COG0352; EC 2.5.1.3): XCEL_RS07300 (WP_012878228.1, 222 aa)
  (1) 2-[(2R,5Z)-2-carboxy-4-methylthiazol-5(2H)-ylidene]ethyl phosphate + 4-amino-2-methyl-5-(diphosphooxymethyl)pyrimidine + 2 H(+) = thiamine phosphate + CO2 + diphosphate. (2) 2-(2-carboxy-4-methylthiazol-5-yl)ethyl phosphate + 4-amino-2-methyl-5-(diphosphooxymethyl)pyrimidine + 2 H(+) = thiamine phosphate + CO2 + diphosphate. (3) 4-methyl-5-(2-phosphooxyethyl)-thiazole + 4-amino-2-methyl-5-(diphosphooxymethyl)pyrimidine + H(+) = thiamine phosphate + diphosphate
- ThiG, Thiazole synthase ThiGH, ThiG subunit (COG2022; EC 2.8.1.10): XCEL_RS07315 (WP_012878231.1, 276 aa)
  [ThiS sulfur-carrier protein]-C-terminal-Gly-aminoethanethioate + 2-iminoacetate + 1-deoxy-D-xylulose 5-phosphate = [ThiS sulfur-carrier protein]-C-terminal Gly-Gly + 2-[(2R,5Z)-2-carboxy-4-methylthiazol-5(2H)-ylidene]ethyl phosphate + 2 H2O + H(+)
- ThiL, Thiamine monophosphate kinase (COG0611; EC 2.7.4.16): XCEL_RS11480 (WP_012879043.1, 341 aa)
  thiamine phosphate + ATP = thiamine diphosphate + ADP
Not found in this genome: ThiD (COG0351), ThiI (COG0301), ThiH (COG1060), ThiM (COG2145), ThiN (COG1564), ThiR (COG1992)
